One subsystem of AGORA2 Pseudoalteromonas arctica MelAa3, a genome-scale metabolic model of Pseudoalteromonas arctica MelAa3, version 2.01: 43 reactions and 35 genes.
Reactions are grouped by the subsystem they have in other AGORA2 strains.

1. (R)-2,3-Dihydroxy-3-methylpentanoate:NADP+ oxidoreductase, EC 1.1.1.86
   (R)-2,3-Dihydroxy-3-methylpentanoate + Nicotinamide adenine dinucleotide phosphate ⇌ (R)-3-Hydroxy-3-methyl-2-oxopentanoate + proton + Nicotinamide adenine dinucleotide phosphate - reduced  (cytoplasm)
   Genes: CXF75_RS03095

2. (S)-2-Aceto-2-hydroxybutanoate isomerase, EC 1.1.1.86, 5.4.99.3
   (S)-2-Aceto-2-hydroxybutanoate ⇌ (R)-3-Hydroxy-3-methyl-2-oxopentanoate  (cytoplasm)
   Genes: CXF75_RS03095

3. (S)-2-methylbutanoyl-CoA:enzyme N6-(dihydrolipoyl)lysine S-(2-methylbutanoyl)transferase, EC 2.3.1.168
   2-methylbutanoyl-CoA(4-) + dihydrolipoamide ⇌ S-(2-Methylbutanoyl)-dihydrolipoamide + Coenzyme A  (cytoplasm)
   Genes: CXF75_RS01340

4. 3-methylbutanoyl-CoA:enzyme N6-(dihydrolipoyl)lysine, EC 2.3.1.168
   dihydrolipoamide + Isovaleryl-CoA ⇌ S-(2-Methylbutanoyl)-dihydrolipoamide + Coenzyme A  (cytoplasm)
   Genes: CXF75_RS01340

5. LPAMMBT2, EC 1.2.4.4
   2-Methyl-1-hydroxybutyl-TPP + lipoamide ⇌ S-(2-Methylbutanoyl)-dihydrolipoamide + Thiamine diphosphate  (cytoplasm)
   Genes: CXF75_RS01350 and CXF75_RS01345

6. Branched-chain alpha-keto acid dehydrogenase, E1 component, beta subunit (EC 1.2.4.4)
   3-methyl-2-oxobutanoate + proton + Thiamine diphosphate → 2-Methyl-1-hydroxypropyl-TPP + Carbon dioxide  (cytoplasm)
   Genes: CXF75_RS01345 and CXF75_RS01350

7. LPAMMPT, EC 1.2.4.4
   2-Methyl-1-hydroxypropyl-TPP + lipoamide ⇌ S-(2-Methylpropanoyl)-dihydrolipoamide + Thiamine diphosphate  (cytoplasm)
   Genes: CXF75_RS01350 and CXF75_RS01345

8. 2-methylpropanoyl-coa[c]:enzyme N6-(dihydrolipoyl)lysine, EC 2.3.1.168
   dihydrolipoamide + isobutyryl-CoA(4-) ⇌ S-(2-Methylpropanoyl)-dihydrolipoamide + Coenzyme A  (cytoplasm)
   Genes: CXF75_RS01340

9. 3 methyl 2 oxopentanoate decarboxylase, EC 1.2.4.4
   3-methyl-2-oxopentanoate + proton + Thiamine diphosphate → 2-Methyl-1-hydroxybutyl-TPP + Carbon dioxide  (cytoplasm)
   Genes: CXF75_RS01350 and CXF75_RS01345

10. 4-methyl-2-oxopentanoate decarboxylase, EC 1.2.4.4
   4-methyl-2-oxopentanoate + proton + Thiamine diphosphate → 3-Methyl-1-hydroxybutyl-TPP + Carbon dioxide  (cytoplasm)
   Genes: CXF75_RS01345 and CXF75_RS01350

11. LPAMMBT, EC 1.2.4.4
   3-Methyl-1-hydroxybutyl-TPP + lipoamide ⇌ S-(3-Methylbutanoyl)-dihydrolipoamide + Thiamine diphosphate  (cytoplasm)
   Genes: CXF75_RS01350 and CXF75_RS01345

12. (S)-2-Aceto-2-hydroxybutanoate pyruvate-lyase (carboxylating), EC 2.2.1.6
   2-Oxobutanoate + Hydroxy ethyl Thiamin diphosphate ⇌ (S)-2-Aceto-2-hydroxybutanoate + Thiamine diphosphate  (cytoplasm)
   Genes: (CXF75_RS17530 or CXF75_RS04625) and (CXF75_RS17535 or CXF75_RS04630)

13. pyruvatethiamin diphosphate acetaldehydetransferase, EC 2.2.1.6
   proton + Pyruvate + Thiamine diphosphate → Carbon dioxide + Hydroxy ethyl Thiamin diphosphate  (cytoplasm)
   Genes: ((CXF75_RS04630 or CXF75_RS17535) and (CXF75_RS17530 or CXF75_RS04625)) or CXF75_RS19545

14. 2-Acetolactate pyruvate-lyase (carboxylating), EC 2.2.1.6
   (S)-2-Acetolactate + Thiamine diphosphate ⇌ Hydroxy ethyl Thiamin diphosphate + Pyruvate  (cytoplasm)
   Genes: (CXF75_RS17535 or CXF75_RS04630) and (CXF75_RS04625 or CXF75_RS17530)

15. Valine-pyruvate aminotransferase, reversible, EC 2.6.1.66
   Pyruvate + L-valine ⇌ 3-methyl-2-oxobutanoate + L-alanine  (cytoplasm)
   Genes: CXF75_RS01770

16. 3-methyl-2-oxobutanoate synthase, EC 2.3.3.13, 4.1.3.12
   3-Carboxy-3-hydroxy-4-methylpentanoate + Coenzyme A + proton ⇌ 3-methyl-2-oxobutanoate + Acetyl-CoA + Water  (cytoplasm)
   Genes: CXF75_RS10910

17. Valine dehydrogenase (NAD+), EC 1.4.1.23
   Water + Nicotinamide adenine dinucleotide + L-valine ⇌ 3-methyl-2-oxobutanoate + proton + Nicotinamide adenine dinucleotide - reduced + Ammonium  (cytoplasm)
   Genes: CXF75_RS15770

18. Valine Transaminase, EC 2.6.1.42, 2.6.1.6
   2-Oxoglutarate + L-valine ⇌ 3-methyl-2-oxobutanoate + L-glutamate  (cytoplasm)
   Genes: CXF75_RS07030

19. Isoleucine Transaminase, EC 2.6.1.42
   2-Oxoglutarate + L-isoleucine ⇌ 3-methyl-2-oxopentanoate + L-glutamate  (cytoplasm)
   Genes: CXF75_RS07030

20. Leucine Transaminase, EC 2.6.1.42, 2.6.1.6, 2.6.1.67
   2-Oxoglutarate + L-leucine ⇌ 4-methyl-2-oxopentanoate + L-glutamate  (cytoplasm)
   Genes: CXF75_RS07030

21. 2-oxoisovalerate dehydrogenase (acylating; 4-methyl-2-oxopentaoate), EC 1.2.1.25
   4-methyl-2-oxopentanoate + Coenzyme A + Nicotinamide adenine dinucleotide ⇌ Carbon dioxide + Isovaleryl-CoA + Nicotinamide adenine dinucleotide - reduced  (cytoplasm)

22. 3-Methylbutanoyl-CoA:(acceptor) 2,3-oxidoreductase, EC 1.3.8.4
   Flavin adenine dinucleotide oxidized + Isovaleryl-CoA ⇌ 3-methylbut-2-enoyl-CoA(4-) + Flavin adenine dinucleotide reduced  (cytoplasm)
   Genes: CXF75_RS00635

23. Methylcrotonyl-CoA carboxylase, EC 6.4.1.4
   3-methylbut-2-enoyl-CoA(4-) + ATP + Bicarbonate ⇌ trans-3-methylglutaconyl-CoA(5-) + ADP + proton + hydrogenphosphate  (cytoplasm)
   Genes: CXF75_RS00620 or (CXF75_RS00630 and unknown gene)

24. (S)-3-Hydroxy-3-methylglutaryl-CoA hydro-lyase, EC 4.2.1.18
   Hydroxymethylglutaryl-CoA ⇌ trans-3-methylglutaconyl-CoA(5-) + Water  (cytoplasm)
   Genes: CXF75_RS00625

25. Lipoamide synthase, EC 1.2.4.1
   S-Acetyldihydrolipoamide + Thiamine diphosphate → Hydroxy ethyl Thiamin diphosphate + lipoamide  (cytoplasm)
   Genes: CXF75_RS19545

26. (S)-2-methylbutanoyl-coa[c]:acceptor 2,3-oxidoreductase, EC 1.3.8.1, 1.3.8.7, 1.3.99.12
   2-methylbutanoyl-CoA(4-) + Flavin adenine dinucleotide oxidized ⇌ 2-methylcrotonoyl-CoA(4-) + Flavin adenine dinucleotide reduced  (cytoplasm)
   Genes: CXF75_RS00655

27. (S)-2-methylbutanoyl-CoA:oxygen 2,3-oxidoreductase, EC 1.3.8.1
   2 2-methylbutanoyl-CoA(4-) + O2 → 2 2-methylcrotonoyl-CoA(4-) + 2 Water  (cytoplasm)
   Genes: CXF75_RS13715 or CXF75_RS02285 or CXF75_RS18170

28. dihydroxy-acid dehydratase (2,3-dihydroxy-3-methylbutanoate), EC 4.2.1.9
   (R)-2,3-Dihydroxy-3-methylbutanoate → 3-methyl-2-oxobutanoate + Water  (cytoplasm)
   Genes: CXF75_RS04635

29. Dihydroxy-acid dehydratase (2,3-dihydroxy-3-methylpentanoate), EC 4.2.1.9
   (R)-2,3-Dihydroxy-3-methylpentanoate → 3-methyl-2-oxopentanoate + Water  (cytoplasm)
   Genes: CXF75_RS04635

30. 3 hydroxyisobutyrate dehydrogenase, EC 1.1.1.31
   3-hydroxy-2-methylpropanoate + Nicotinamide adenine dinucleotide → 2-methyl-3-oxopropanoate + proton + Nicotinamide adenine dinucleotide - reduced  (cytoplasm)
   Genes: CXF75_RS07440 or CXF75_RS00670 or CXF75_RS03340 or CXF75_RS16555

31. methylmalonate-semialdehyde dehydrogenase, EC 1.2.1.27
   2-methyl-3-oxopropanoate + Coenzyme A + Nicotinamide adenine dinucleotide → Carbon dioxide + Nicotinamide adenine dinucleotide - reduced + Propanoyl-CoA  (cytoplasm)
   Genes: CXF75_RS00650

32. 2-Methylpropanoyl-coa[c]:(acceptor) 2,3-oxidoreductase, EC 1.3.8.1, 1.3.8.7, 1.3.99.12
   Flavin adenine dinucleotide oxidized + isobutyryl-CoA(4-) ⇌ 2-Methylprop-2-enoyl-CoA + Flavin adenine dinucleotide reduced  (cytoplasm)
   Genes: CXF75_RS00655

33. 3-isopropylmalate dehydrogenase (EC 1.1.1.85)
   3-Carboxy-2-hydroxy-4-methylpentanoate + Nicotinamide adenine dinucleotide ⇌ 3-Carboxy-4-methyl-2-oxopentanoate + proton + Nicotinamide adenine dinucleotide - reduced  (cytoplasm)
   Genes: CXF75_RS10915

34. 3-isopropylmalate dehydratase, EC 4.2.1.33
   3-Carboxy-2-hydroxy-4-methylpentanoate ⇌ 2-Isopropylmaleate + Water  (cytoplasm)
   Genes: CXF75_RS10925 or CXF75_RS10920 or (CXF75_RS10920 and CXF75_RS10925)

35. 2-isopropylmalate hydratase, EC 4.2.1.33
   2-Isopropylmaleate + Water ⇌ 3-Carboxy-3-hydroxy-4-methylpentanoate  (cytoplasm)
   Genes: CXF75_RS10925 or CXF75_RS10920 or (CXF75_RS10920 and CXF75_RS10925)

36. ketol-acid reductoisomerase (2,3-dihydroxy-3-methylbutanoate), EC 1.1.1.86
   (R)-2,3-Dihydroxy-3-methylbutanoate + Nicotinamide adenine dinucleotide phosphate ⇌ (S)-2-Acetolactate + proton + Nicotinamide adenine dinucleotide phosphate - reduced  (cytoplasm)
   Genes: CXF75_RS03095

37. (S)-2-Acetolactate isomerase, EC 5.4.99.3, 1.1.1.86
   (S)-2-Acetolactate ⇌ 2-Oxo-3-hydroxyisovalerate  (cytoplasm)
   Genes: CXF75_RS03095

38. ketol-acid reductoisomerase (2,3-dihydroxy-3-methylbutanoate), EC 1.1.1.86
   (R)-2,3-Dihydroxy-3-methylbutanoate + Nicotinamide adenine dinucleotide phosphate ⇌ 2-Oxo-3-hydroxyisovalerate + proton + Nicotinamide adenine dinucleotide phosphate - reduced  (cytoplasm)
   Genes: CXF75_RS03095

39. L-leucine:NAD+ oxidoreductase(deaminating) irreversible
   Water + L-leucine + Nicotinamide adenine dinucleotide → 4-methyl-2-oxopentanoate + proton + Nicotinamide adenine dinucleotide - reduced + Ammonium  (cytoplasm)
   Genes: CXF75_RS15770

40. ile-L[c]:nad[c]+ oxidoreductase(deaminating) irreversible
   Water + L-isoleucine + Nicotinamide adenine dinucleotide → 3-methyl-2-oxopentanoate + proton + Nicotinamide adenine dinucleotide - reduced + Ammonium  (cytoplasm)
   Genes: CXF75_RS15770

41. 2-Methylacetyl-CoA thiolase, EC 2.3.1.16
   2-methylacetoacetyl-CoA(4-) + Coenzyme A → Acetyl-CoA + Propanoyl-CoA  (cytoplasm)
   Genes: CXF75_RS00645 or CXF75_RS03335 or CXF75_RS16550

42. methylmalonate-semialdehyde dehydrogenase (malonic semialdehyde), EC 1.2.1.27
   Coenzyme A + 3-oxopropanoate + Nicotinamide adenine dinucleotide → Acetyl-CoA + Carbon dioxide + Nicotinamide adenine dinucleotide - reduced  (cytoplasm)
   Genes: CXF75_RS00650

43. 3-oxoacid CoA-transferase (Succinyl-CoA: acetoacetate), EC 2.8.3.5
   Acetoacetate + Succinyl-CoA → Acetoacetyl-CoA + Succinate  (cytoplasm)
   Genes: CXF75_RS00605 or CXF75_RS00610

Subsystem: Valine, leucine, and isoleucine metabolism